Path2Models BMID000000141011: Tetracycline biosynthesis
Organism: Nasonia vitripennis
1 reaction and 1 gene.
The model assigns no subsystems; reactions are grouped by the KEGG pathway of their KEGG reaction, so a group may be only a fragment of its pathway. Arrows are two-way because the pipeline did not curate directions.

1. Acetyl-CoA:carbon-dioxide ligase (ADP-forming) (MNXR358_i), EC 6.4.1.2
   H(+) + malonyl-CoA(5-) + ADP + phosphate ⇌ acetyl-CoA(4-) + ATP + bicarbonate  (intracellular)
   Genes: ACC